Phosphatidylglycerol biosynthesis in Pseudooceanicola marinus

Class: Phospholipid metabolism. Proteins placed by automatic annotation (unreviewed entries).

Sub-pathway: phosphatidylglycerol from CDP-diacylglycerol
Step 2 of 2: phosphatidylglycerophosphatase (EC 3.1.3.27). Genes: pgpA (PSM7751_00802, A0A1X6YL82)
  a 1,2-diacyl-sn-glycero-3-phospho-(1'-sn-glycero-3'-phosphate) + H2O = a 1,2-diacyl-sn-glycero-3-phospho-(1'-sn-glycerol) + phosphate [RHEA:33751]
